L-histidine degradation into L-glutamate in Cryobacterium frigoriphilum

Class: Amino-acid degradation. Proteins placed by automatic annotation (unreviewed entries).

Sub-pathway: N-formimidoyl-L-glutamate from L-histidine
Step 1 of 3: histidine ammonia-lyase (EC 4.3.1.3). Genes: hutH (E3T55_04620, A0A4R9A8J5)
  L-histidine = trans-urocanate + NH4(+) [RHEA:21232]
Step 2 of 3: urocanate hydratase (EC 4.2.1.49). Genes: hutU (E3T55_04625, A0A4R9A9M7)
  4-imidazolone-5-propanoate = trans-urocanate + H2O [RHEA:13101]
Step 3 of 3: imidazolonepropionase (EC 3.5.2.7). Genes: hutI (E3T55_04635, A0A4R9A842)
  4-imidazolone-5-propanoate + H2O = N-formimidoyl-L-glutamate [RHEA:23660]
